Organism: Andreprevotia lacus DSM 23236. Proteins placed by automatic annotation (unreviewed entries).

Member: long-chain-acyl-CoA dehydrogenase (EC 1.3.8.8); medium-chain acyl-CoA dehydrogenase (EC 1.3.8.7). Genes: SAMN02745857_03725 (A0A1W1XZG1)
  a long-chain 2,3-saturated fatty acyl-CoA + oxidized [electron-transfer flavoprotein] + H(+) = a long-chain (2E)-enoyl-CoA + reduced [electron-transfer flavoprotein] [RHEA:17721]
  a medium-chain 2,3-saturated fatty acyl-CoA + oxidized [electron-transfer flavoprotein] + H(+) = a medium-chain (2E)-enoyl-CoA + reduced [electron-transfer flavoprotein] [RHEA:14477]
Member: 3-hydroxyacyl-CoA dehydrogenase (EC 1.1.1.35). Genes: SAMN02745857_03723 (A0A1W1XZE4)
  a (3S)-3-hydroxyacyl-CoA + NAD(+) = a 3-oxoacyl-CoA + NADH + H(+) [RHEA:22432]

Pathway: fatty acid beta-oxidation (lipid metabolism) in Andreprevotia lacus DSM 23236.
